Cholesterol metabolism in Bacillus clausii KSM K16
Subsystem of AGORA2 Bacillus clausii KSM K16, a genome-scale metabolic model of Bacillus clausii KSM K16, version 2.01. It holds 5 reactions and 5 genes.

reaction | equation | compartment | EC | gene rule | PMID
DMATT: Dimethylallyltranstransferase | Dimethylallyl diphosphate + Isopentenyl diphosphate -> Geranyl diphosphate + Diphosphate | cytosol | 2.5.1.1 | g.2880.peg.1087 and unknown genes | -
GRTT: Geranyltranstransferase | Geranyl diphosphate + Isopentenyl diphosphate -> Farnesyl diphosphate + Diphosphate | cytosol | 2.5.1.10 | (g.2880.peg.1087 and unknown genes or g.2880.peg.1087 | -
FRTT: Farnesyltranstransferase | Farnesyl diphosphate + Isopentenyl diphosphate -> 2-trans,6-trans,10-trans-geranylgeranyl diphosphate(3-) + Diphosphate | cytosol | 2.5.1.29 | g.2880.peg.1113 or g.2880.peg.1079 | -
FT: Farnesyltranstransferase (Trans, Trans, Cis-Geranylgeranyl Diphosphate-Generating) | Farnesyl diphosphate + Isopentenyl diphosphate -> Diphosphate + trans,trans,cis-Geranylgeranyl diphosphate | cytosol | 2.5.1.- | g.2880.peg.1662 | -
SSQEPXS: (S)-2,3-epoxysqualene synthase | lanosterol -> (S)-2,3-epoxysqualene | cytosol | 5.4.99.7 | g.2880.peg.2609 | -

Genes: g.2880.peg.1087, g.2880.peg.1113, g.2880.peg.1079, g.2880.peg.1662, g.2880.peg.2609